Organism: Streptomyces caatingaensis. Proteins placed by automatic annotation (unreviewed entries).

Member: CDP-diacylglycerol--glycerol-3-phosphate 1-phosphatidyltransferase (EC 2.7.8.5). Genes: AC230_17495 (A0A0K9XD66)
  a CDP-1,2-diacyl-sn-glycerol + sn-glycerol 3-phosphate = a 1,2-diacyl-sn-glycero-3-phospho-(1'-sn-glycero-3'-phosphate) + CMP + H(+) [RHEA:12593]
Other members. Genes: AC230_11235 (A0A0K9XHI1)

Pathway: phospholipid metabolism (lipid metabolism) in Streptomyces caatingaensis.
